CTP biosynthesis via de novo pathway in Exophiala spinifera

Class: Pyrimidine metabolism. Proteins placed by automatic annotation (unreviewed entries).

Sub-pathway: CTP from UDP
Step 2 of 2: CTP synthase (glutamine hydrolyzing) (EC 6.3.4.2). Genes: PV08_07661 (A0A0D1YIV8)
  UTP + L-glutamine + ATP + H2O = CTP + L-glutamate + ADP + phosphate + 2 H(+) [RHEA:26426]
